MapMan bin: Multi-process regulation > circadian clock system > evening element regulation > Evening Complex (EC) > component ELF4
Species: Marchantia polymorpha
Database: MapMan bin assignment (PLAZA 5.0)
Identifier: 27.1.6.3.3
Parent bin: Multi-process regulation > circadian clock system > evening element regulation > Evening Complex (EC)

Genes assigned to this bin (1):
- Mapoly0033s0009
